Organism: Haematobacter massiliensis. Proteins placed by automatic annotation (unreviewed entries).

Sub-pathway: malonyl-CoA from acetyl-CoA
Step 1 of 1: biotin carboxylase (EC 6.3.4.14). Genes: CN97_10610 (A0A086YAZ5)
  N(6)-biotinyl-L-lysyl-[protein] + hydrogencarbonate + ATP = N(6)-carboxybiotinyl-L-lysyl-[protein] + ADP + phosphate + H(+) [RHEA:13501]
Step 1 of 1: acetyl-CoA carboxytransferase (EC 2.1.3.15). Genes: accA (CN97_00435, A0A086Y095), accD (CN97_13000, A0A086Y866)
  N(6)-carboxybiotinyl-L-lysyl-[protein] + acetyl-CoA = N(6)-biotinyl-L-lysyl-[protein] + malonyl-CoA [RHEA:54728]

Pathway: malonyl-CoA biosynthesis (lipid metabolism) in Haematobacter massiliensis.
